Valine, leucine and isoleucine biosynthesis - Denitratisoma sp. DHT3
KEGG pathway deni00290
Organism: Denitratisoma sp. DHT3 (Prokaryotes > Bacteria > Betaproteobacteria > Denitratisoma)
Projected from a reference pathway through KEGG orthologs, so not all of it need apply to this organism.
Only part of this genome's gene assignments is listed here.
Class: Metabolism > Amino acid metabolism

## Leucine biosynthesis, 2-oxoisovalerate => 2-oxoisocaproate (module M00432, complete in this genome)
1) 3-Methyl-2-oxobutanoic acid + Acetyl-CoA => alpha-Isopropylmalate. Reaction R01213.
2) alpha-Isopropylmalate <=> (2R,3S)-3-Isopropylmalate. alpha-Isopropylmalate <=> 2-Isopropylmaleate + H2O (R03968, EC 4.2.1.33). Catalysed by 3-isopropylmalate/(R)-2-methylmalate dehydratase large subunit: leuC (B9N43_07625); 3-isopropylmalate/(R)-2-methylmalate dehydratase small subunit: leuD (B9N43_07615). Then: (2R,3S)-3-Isopropylmalate <=> 2-Isopropylmaleate + H2O (R04001, EC 4.2.1.33). Catalysed by 3-isopropylmalate/(R)-2-methylmalate dehydratase large subunit: leuC; 3-isopropylmalate/(R)-2-methylmalate dehydratase small subunit: leuD.
3) (2R,3S)-3-Isopropylmalate => 4-Methyl-2-oxopentanoate. (2R,3S)-3-Isopropylmalate + NAD+ <=> (2S)-2-Isopropyl-3-oxosuccinate + NADH + H+ (R04426, EC 1.1.1.85). Catalysed by 3-isopropylmalate dehydrogenase: leuB (B9N43_07610). Then: 4-Methyl-2-oxopentanoate + CO2 <=> (2S)-2-Isopropyl-3-oxosuccinate (R01652). Non-enzymatic.

## Isoleucine biosynthesis, pyruvate => 2-oxobutanoate (module M00535, partly present)
1) Pyruvate => (R)-2-Methylmalate. Reaction R07399.
2) (R)-2-Methylmalate => 2-Methylmaleate. (R)-2-Methylmalate <=> 2-Methylmaleate + H2O (R03896, EC 4.2.1.35). Catalysed by 3-isopropylmalate/(R)-2-methylmalate dehydratase large subunit: leuC; 3-isopropylmalate/(R)-2-methylmalate dehydratase small subunit: leuD.
3) 2-Methylmaleate => D-erythro-3-Methylmalate. 2-Methylmaleate + H2O <=> D-erythro-3-Methylmalate (R03898, EC 4.2.1.35). Catalysed by 3-isopropylmalate/(R)-2-methylmalate dehydratase large subunit: leuC; 3-isopropylmalate/(R)-2-methylmalate dehydratase small subunit: leuD.
4) D-erythro-3-Methylmalate => 2-Oxobutanoate. 2-Oxobutanoate + CO2 + NADH + H+ <=> D-erythro-3-Methylmalate + NAD+ (R00994, EC 1.1.1.85). Catalysed by 3-isopropylmalate dehydrogenase: leuB.

## Further reactions
Pyruvate => (S)-2-Acetolactate. (S)-2-Acetolactate + CO2 <=> 2 Pyruvate (R00226, EC 2.2.1.6). Catalysed by acetolactate synthase I/II/III large subunit: ilvB (B9N43_01785).
2-Oxobutanoate => (S)-2-Aceto-2-hydroxybutanoate. Pyruvate + 2-Oxobutanoate <=> (S)-2-Aceto-2-hydroxybutanoate + CO2 (R08648, EC 2.2.1.6). Catalysed by acetolactate synthase I/II/III large subunit: ilvB.
L-Threonine => 2-Oxobutanoate. L-Threonine <=> 2-Oxobutanoate + Ammonia (R00996, EC 4.3.1.19). Catalysed by threonine dehydratase: ilvA (B9N43_13690).

## Modules complete in this genome
Valine/isoleucine biosynthesis, pyruvate => valine / 2-oxobutanoate => isoleucine (M00019)
Isoleucine biosynthesis, threonine => 2-oxobutanoate => isoleucine (M00570)
Leucine biosynthesis, 2-oxoisovalerate => 2-oxoisocaproate (M00432)
